# Cell cycle organisation > mitosis and meiosis > chromosome segregation > kinetochore proteins > NDC80 outer kinetochore complex > component NUF2

Organism: Cucumis sativus L.
Source: MapMan bin assignment (PLAZA 5.0)

Genes assigned to this bin (1):
- CsaV3_5G025650

Identifier: 13.3.2.3.2.2
Parent bin: Cell cycle organisation > mitosis and meiosis > chromosome segregation > kinetochore proteins > NDC80 outer kinetochore complex
